A KEGG organism pathway
Organism: Burkholderia ambifaria AMMD (Prokaryotes > Bacteria > Betaproteobacteria > Burkholderia)
The steps and any description are KEGG's general ones. This genome's genes are matched to them by orthology.

[Reactions]
* L-4-Hydroxyphenylglycine + L-Arginine + L-Serine => Nocardicin G. 5 ATP + 3 L-4-Hydroxyphenylglycine + L-Arginine + L-Serine + H2O <=> 5 AMP + 5 Diphosphate + Nocardicin G + L-4-Hydroxyphenylglycyl-L-arginine (R10880). Catalysed by MbtH protein: Bamb_1530.
* L-Aspartate => 4-Phospho-L-aspartate. ATP + L-Aspartate <=> ADP + 4-Phospho-L-aspartate (R00480, EC 2.7.2.4). Catalysed by aspartate kinase: Bamb_2109.
* Sulfate => Adenylyl sulfate. ATP + Sulfate <=> Diphosphate + Adenylyl sulfate (R00529, EC 2.7.7.4). Catalysed by sulfate adenylyltransferase subunit 1: Bamb_2520; sulfate adenylyltransferase subunit 2: Bamb_2521.
* Pyruvate + L-Aspartate 4-semialdehyde => (2S,4S)-4-Hydroxy-2,3,4,5-tetrahydrodipicolinate. L-Aspartate 4-semialdehyde + Pyruvate <=> (2S,4S)-4-Hydroxy-2,3,4,5-tetrahydrodipicolinate + H2O (R10147, EC 4.3.3.7). Catalysed by 4-hydroxy-tetrahydrodipicolinate synthase: Bamb_1345, Bamb_2132, Bamb_2993, Bamb_4892, Bamb_5758.
* (2S,4S)-4-Hydroxy-2,3,4,5-tetrahydrodipicolinate => 2,3,4,5-Tetrahydrodipicolinate. 2,3,4,5-Tetrahydrodipicolinate + NAD+ + H2O <=> (2S,4S)-4-Hydroxy-2,3,4,5-tetrahydrodipicolinate + NADH + H+ (R04198, EC 1.17.1.8). Catalysed by 4-hydroxy-tetrahydrodipicolinate reductase: Bamb_0546, Bamb_4180.
* (2S,4S)-4-Hydroxy-2,3,4,5-tetrahydrodipicolinate => 2,3,4,5-Tetrahydrodipicolinate. 2,3,4,5-Tetrahydrodipicolinate + NADP+ + H2O <=> (2S,4S)-4-Hydroxy-2,3,4,5-tetrahydrodipicolinate + NADPH + H+ (R04199, EC 1.17.1.8). Catalysed by 4-hydroxy-tetrahydrodipicolinate reductase: Bamb_0546, Bamb_4180.

[Other genes on the map]
* Bamb_3344: aspartate semialdehyde dehydrogenase [K00133; EC 1.2.1.11]

[Compounds on the reference map, across all species]
S-Adenosyl-L-methionine; Pyruvate; L-Aspartate; Sulfate; L-Arginine; L-Serine; L-Tyrosine; L-Threonine; Adenylyl sulfate; L-Aspartate 4-semialdehyde; Isonocardicin A; 3-(4-Hydroxyphenyl)pyruvate; Nocardicin E; Nocardicin A; 4-Phospho-L-aspartate; (S)-4-Hydroxymandelate; 4-Hydroxyphenylglyoxylate; 2,3,4,5-Tetrahydrodipicolinate; N-Acetyl-L-2-amino-6-oxopimelate; L-4-Hydroxyphenylglycine; SQ 26180; Nocardicin C; Isonocardicin C; Nocardicin G; (2S,4S)-4-Hydroxy-2,3,4,5-tetrahydrodipicolinate; C20911; C20912; C20913; C20914; C20915; C20916; Tabtoxin; Tabtoxinine-beta-lactam; Isotabtoxin; Tabtoxinine-delta-lactam; N1-Acetyl-tabtoxinine-beta-lactam; Sulfazecin; MM 42842; 3alpha-Hydroxy-3-aminoacylmonobactamic acid

Name of this pathway: Monobactam biosynthesis - Burkholderia ambifaria AMMD
KEGG pathway bam00261
Class: Metabolism > Biosynthesis of other secondary metabolites

Monobactams are beta-lactam antibiotics containing a monocyclic beta-lactam nucleus, which is structurally different from penicillin and cephalosporin core structures with another fused ring. This diagram shows biosynthesis of nocardicin A, a naturally occurring monobactam, via the pentapeptide formed by condensation of L-4-hydroxyphenylglycine (L-pHPG), L-arginine and L-serine. Other naturally occurring monobactams are also shown but the biosynthetic pathway is not yet fully characterized. Sulfazecin and other 3-aminomonobactamic acid derivatives are derived from serine or threonine, and tabtoxinine-beta-lactam is a phytotoxin. Aztreonam, a synthetic monobactam originally isolated as SQ 26,180 from Chromobacterium violaceum, is the first clinically used monobactam.

[Related pathways]
* Alanine, aspartate and glutamate metabolism; Glycine, serine and threonine metabolism; Lysine biosynthesis; Phenylalanine, tyrosine and tryptophan biosynthesis
